A KEGG organism pathway
Organism: Cyanobium gracile (Prokaryotes > Bacteria > Cyanobacteriota > Cyanobium)
The steps and any description are KEGG's general ones. This genome's genes are matched to them by orthology.

Reactions:
* Oxaloacetate + Propanoyl-CoA <=> 2-Methylcitrate. 2-Methylcitrate + CoA <=> Propanoyl-CoA + Oxaloacetate + H2O (R00931, EC 2.3.3.5). Catalysed by 2-methylcitrate synthase: Cyagr_2872.
* (Z)-But-2-ene-1,2,3-tricarboxylate <=> (2S,3R)-3-Hydroxybutane-1,2,3-tricarboxylate. (2S,3R)-3-Hydroxybutane-1,2,3-tricarboxylate <=> (Z)-But-2-ene-1,2,3-tricarboxylate + H2O (R04425, EC 4.2.1.99). Catalysed by aconitate hydratase 2 / 2-methylisocitrate dehydratase: Cyagr_2426.
* Propanoyl-CoA <=> Propionyladenylate. Propionyladenylate + CoA <=> AMP + Propanoyl-CoA (R00926, EC 6.2.1.1). Catalysed by acetyl-CoA synthetase: Cyagr_0419.
* Propionyladenylate <=> Propanoate. ATP + Propanoate <=> Diphosphate + Propionyladenylate (R01354, EC 6.2.1.1). Catalysed by acetyl-CoA synthetase: Cyagr_0419.
* Enzyme N6-(dihydrolipoyl)lysine => Enzyme N6-(lipoyl)lysine. Enzyme N6-(dihydrolipoyl)lysine + NAD+ <=> Enzyme N6-(lipoyl)lysine + NADH + H+ (R07618, EC 1.8.1.4). Catalysed by dihydrolipoyl dehydrogenase: Cyagr_1333.
* Propanoate <=> Propanoyl phosphate. ATP + Propanoate <=> ADP + Propanoyl phosphate (R01353, EC 2.7.2.1). Catalysed by acetate kinase: Cyagr_2441.
* Acetyl-CoA => Malonyl-CoA. ATP + Acetyl-CoA + HCO3- <=> ADP + Orthophosphate + Malonyl-CoA (R00742, EC 6.4.1.2). Catalysed by acetyl-CoA carboxylase, biotin carboxylase subunit: Cyagr_1484; acetyl-CoA carboxylase carboxyl transferase subunit alpha: Cyagr_0037; acetyl-CoA carboxylase carboxyl transferase subunit beta: Cyagr_0728; acetyl-CoA carboxylase biotin carboxyl carrier protein: Cyagr_2328.
* 2-Hydroxybutanoic acid <=> 2-Oxobutanoate. 2-Hydroxybutanoic acid + NAD+ <=> 2-Oxobutanoate + NADH + H+ (R01000, EC 1.1.1.27). Catalysed by L-lactate dehydrogenase: Cyagr_1028.

The pathway described above: Propanoate metabolism - Cyanobium gracile
KEGG pathway cgc00640
Class: Metabolism > Carbohydrate metabolism
